# redox > thioredoxin > PDIL;redox > thioredoxin;PS

Organism: Chlamydomonas reinhardtii
Source: MapMan bin assignment (MapMan 3, JGI v5.5)

redox > thioredoxin > PDIL;redox > thioredoxin;PS > lightreaction (1):
CHLRE_02g088200v5

Parent bin: redox > thioredoxin > PDIL;redox
Child terms with annotated genes: redox > thioredoxin > PDIL;redox > thioredoxin;PS > lightreaction (1)
